Solute transport > channels > MCU calcium uniporter complex > regulator component MICU
Cardamine hirsuta, MapMan bin assignment (PLAZA 5.0)

Identifier: 24.3.15.2
Parent bin: Solute transport > channels > MCU calcium uniporter complex

Genes assigned to this bin (2):
- CARHR239960
- CARHR239970
